Gut microbiome atlas model msp_0883: Pyrimidine metabolism
Organism: [Clostridium] spiroforme (metagenomic species pangenome msp_0883)
52 reactions.
The model file names no subsystems; reactions are grouped by the subsystem or pathway that their identifiers have in BiGG, VMH, KEGG or MetaCyc, so a group may be only a fragment of its pathway.

reaction | equation | compartment | EC | gene rule | PMID
rxn00107 | ATP + 2'-Deoxy-5-hydroxymethylcytidine-5'-diphosphate <-> ADP + 2'-Deoxy-5-hydroxymethylcytidine-5'-triphosphate | cytosol | 2.7.4.6 | - | -
rxn00117: ATP:nucleoside-diphosphate phosphatransferase | ATP + UDP <-> ADP + UTP | cytosol | 2.7.4.6 | - | -
rxn00368: UTP:cytidine 5'-phosphotransferase | UTP + Cytidine -> UDP + CMP | cytosol | 2.7.1.48 | - | -
rxn00410: UTP:ammonia ligase(ADP-forming) | ATP + NH3 + UTP <-> ADP + Phosphate + CTP + 2 H+ | cytosol | 6.3.4.2 | - | -
rxn00409: ATP:nucleoside-diphosphate phosphatransferase | ATP + CDP <-> ADP + CTP | cytosol | 2.7.4.6 | - | -
rxn00412: UTP:ammonia ligase(ADP-forming) | H2O + ATP + L-Glutamine + UTP -> ADP + Phosphate + L-Glutamate + CTP + 2 H+ | cytosol | 6.3.4.2 | - | -
rxn00712: UTP:uridine 5'-phosphotransferase | UTP + Uridine -> UDP + UMP | cytosol | 2.7.1.48 | - | -
rxn00119: ATP:nucleoside-phosphate phosphotransferase | ATP + UMP <-> ADP + UDP | cytosol | 2.7.4.4, 2.7.4.14, 2.7.4.22, 2.7.4.- | - | -
rxn00708: Uridine 5'-monophosphate phosphohydrolase | H2O + UMP -> Phosphate + H+ + Uridine | cytosol | 3.1.3.5, 3.1.3.5 | - | -
rxn00709: ATP:uridine 5'-phosphotransferase | ATP + Uridine -> ADP + UMP | cytosol | 2.7.1.48 | - | -
rxn00710: Orotidine-5'-phosphate carboxy-lyase | H+ + Orotidylic acid <-> CO2 + UMP | cytosol | 4.1.1.23 | - | -
rxn00713: GTP:uridine 5'-phosphotransferase | GTP + Uridine -> GDP + UMP | cytosol | 2.7.1.48 | - | -
rxn00715: ITP:uridine 5'-phosphotransferase | ITP + Uridine -> IDP + UMP | cytosol | 2.7.1.48 | - | -
rxn01366: Uridine:orthophosphate ribosyltransferase | Phosphate + H+ + Uridine <-> Uracil + Ribose 1-phosphate | cytosol | 2.4.2.2, 2.4.2.3 | - | -
rxn00711: UMP:pyrophosphate phosphoribosyltransferase | Uracil + PRPP -> PPi + UMP | cytosol | 2.4.2.9 | - | -
rxn01799: deoxyuridine:orthophosphate 2-deoxy-D-ribosyltransferase | Phosphate + H+ + Deoxyuridine <-> Uracil + deoxyribose-1-phosphate | cytosol | 2.4.2.1, 2.4.2.4, 2.4.2.23, 2.4.2.2 | - | -
rxn01146: Thymidine:orthophosphate deoxyribosyltransferase | Phosphate + H+ + Thymidine <-> Thymine + deoxyribose-1-phosphate | cytosol | 2.4.2.4 | - | -
rxn01648: Cytidine:orthophosphate alpha-D-ribosyltransferase | Phosphate + H+ + Cytidine <-> Cytosine + Ribose 1-phosphate | cytosol | 2.4.2.2 | - | -
rxn00362: Cytidine-5'-monophosphate phosphoribo(deoxyribo)hydrolase | H2O + CMP <-> ribose-5-phosphate + Cytosine | cytosol | 3.2.2.10 | - | -
rxn01541: Cytidine ribohydrolase | H2O + Cytidine <-> D-Ribose + Cytosine | cytosol | 3.2.2.8 | - | -
rxn01370: dGTP:uridine 5'-phosphotransferase | dGTP + Uridine -> UMP + dGDP | cytosol | 2.7.1.48 | - | -
rxn01679: dUTP:uridine 5'-phosphotransferase | Uridine + dUTP -> UMP + dUDP | cytosol | 2.7.1.48 | - | -
rxn01517: ATP:dTMP phosphotransferase | ATP + dUMP <-> ADP + dUDP | cytosol | 2.7.4.4, 2.7.4.9 | - | -
rxn01678: ATP:nucleoside-diphosphate phosphatransferase | ATP + dUDP <-> ADP + dUTP | cytosol | 2.7.4.6 | - | -
rxn01519: dUTP nucleotidohydrolase | H2O + dUTP -> PPi + dUMP | cytosol | 3.6.1.19, 3.6.1.23 | - | -
rxn01521: 5'-nucleotidase (dUMP) | H2O + dUMP -> Phosphate + H+ + Deoxyuridine | cytosol | 3.1.3.5, 3.1.3.5 | - | -
rxn01518: ATP:deoxyuridine 5'-phosphotransferase | ATP + Deoxyuridine -> ADP + dUMP | cytosol | 2.7.1.21 | - | -
rxn01706: dUTP:cytidine 5'-phosphotransferase | dUTP + Cytidine -> CMP + dUDP | cytosol | 2.7.1.48 | - | -
rxn05236: Ribonucleotide reductase: UTP | UTP + trdrd -> H2O + dUTP + trdox | cytosol | 1.17.4.2 | - | -
rxn00363: Cytidine-5'-monophosphate phosphohydrolase | H2O + CMP -> Phosphate + H+ + Cytidine | cytosol | 3.1.3.5, 3.1.3.5 | - | -
rxn00365: ATP:cytidine 5'-phosphotransferase | ATP + Cytidine -> ADP + CMP | cytosol | 2.7.1.48 | - | -
rxn00369: GTP:cytidine 5'-phosphotransferase | GTP + Cytidine -> GDP + CMP | cytosol | 2.7.1.48 | - | -
rxn00707: ITP:cytidine 5'-phosphotransferase | ITP + Cytidine -> CMP + IDP | cytosol | 2.7.1.48 | - | -
rxn01368: Cytidine aminohydrolase | H2O + H+ + Cytidine -> NH3 + Uridine | cytosol | 3.5.4.5 | - | -
rxn01510: dGTP:cytidine 5'-phosphotransferase | dGTP + Cytidine -> CMP + dGDP | cytosol | 2.7.1.48 | - | -
rxn00364: ATP:CMP phosphotransferase | ATP + CMP <-> ADP + CDP | cytosol | 2.7.4.14 | - | -
rxn00414: Carbon-dioxide:L-glutamine amido-ligase (ADP-forming, | H2O + 2 ATP + L-Glutamine + H2CO3 -> 2 ADP + Phosphate + L-Glutamate + H+ + Carbamoylphosphate | cytosol | 6.3.5.5 | - | -
rxn01018: Carbamoyl-phosphate:L-aspartate carbamoyltransferase | L-Aspartate + Carbamoylphosphate -> Phosphate + 2 H+ + N-Carbamoyl-L-aspartate | cytosol | 2.1.3.2 | - | -
rxn01465: (S)-Dihydroorotate amidohydrolase | H2O + S-Dihydroorotate <-> H+ + N-Carbamoyl-L-aspartate | cytosol | 3.5.2.3 | - | -
rxn01361: (S)-Dihydroorotate:(acceptor) oxidoreductase | NADH + H+ + Orotate -> NAD + S-Dihydroorotate | cytosol | 1.3.1.14, 1.3.99.11, 1.3.3.2 | - | -
rxn01362: Orotidine-5'-phosphate:pyrophosphate phosphoribosyltransferase | PRPP + Orotate -> PPi + Orotidylic acid | cytosol | 2.4.2.10 | - | -
rxn01513: ATP:dTMP phosphotransferase | ATP + dTMP <-> ADP + dTDP | cytosol | 2.7.4.12, 2.7.4.9 | - | -
rxn01626: 5,6-Dihydrouracil amidohydrolase | H2O + Hydrouracil -> H+ + 3-Ureidopropanoate | cytosol | 3.5.2.2 | - | -
rxn01800: Deoxycytidine aminohydrolase | H2O + H+ + Deoxycytidine -> NH3 + Deoxyuridine | cytosol | 3.5.4.14, 3.5.4.5 | - | -
rxn02190: 5,6-Dihydrothymine amidohydrolase | H2O + Dihydrothymine -> H+ + 3-Ureidoisobutyrate | cytosol | 3.5.2.2 | - | -
rxn02375: ATP:pseudouridine 5'-phosphotransferase | ATP + Pseudouridine -> ADP + Pseudouridine 5'-phosphate | cytosol | 2.7.1.83 | - | -
rxn02522: 2',3'-Cyclic UMP 3'-nucleotidohydrolase | H2O + 2',3'-Cyclic UMP -> 3'-UMP | cytosol | 3.1.4.16 | - | -
rxn01367: Uridine 3'-monophosphate phosphohydrolase | H2O + 3'-UMP -> Phosphate + H+ + Uridine | cytosol | 3.1.3.6 | - | -
rxn02762: 2',3'-Cyclic CMP 3'-nucleotidohydrolase | H2O + 2',3'-Cyclic CMP -> 3'-CMP | cytosol | 3.1.4.16 | - | -
rxn01704: Cytidine 3'-phosphate phosphohydrolase | H2O + 3'-CMP -> Phosphate + H+ + Cytidine | cytosol | 3.1.3.6 | - | -
rxn05289: TRDR | NADP + trdrd -> NADPH + H+ + trdox | cytosol | 1.6.4.5, 1.8.1.9 | - | -
rxn06075: 2'-Deoxyuridine 5'-diphosphate:oxidized-thioredoxin | UDP + trdrd -> H2O + dUDP + trdox | cytosol | 1.17.4.1 | - | -